Vesicle trafficking > post-Golgi trafficking
Cucumis sativus L., MapMan bin assignment (PLAZA 5.0)

Identifier: 22.3
Parent bin: Vesicle trafficking
Child terms with annotated genes: Vesicle trafficking > post-Golgi trafficking > clathrin coated vesicle (CCV) machinery (49); Vesicle trafficking > post-Golgi trafficking > coat protein recruiting (26); Vesicle trafficking > post-Golgi trafficking > vacuolar protein sorting (10); Vesicle trafficking > post-Golgi trafficking > vesicle tethering (108); Vesicle trafficking > post-Golgi trafficking > target membrane fusion (59)

Vesicle trafficking > post-Golgi trafficking > clathrin coated vesicle (CCV) machinery (49):
CsaV3_6G014610 CsaV3_3G046390 CsaV3_4G031470 CsaV3_7G003330 CsaV3_4G026140 CsaV3_4G014930 CsaV3_4G030730 CsaV3_1G006710 CsaV3_7G006190 CsaV3_3G023750 CsaV3_3G044920 CsaV3_6G013030 CsaV3_3G045840 CsaV3_6G051990 CsaV3_5G002640 CsaV3_7G001880 CsaV3_3G015930 CsaV3_3G047380 CsaV3_3G015940 CsaV3_6G050000 CsaV3_3G045340 CsaV3_5G008150 CsaV3_5G031710 CsaV3_5G031270 CsaV3_7G026710
CsaV3_7G002260 CsaV3_6G037730 CsaV3_5G039590 CsaV3_6G005500 CsaV3_1G044730 CsaV3_5G017560 CsaV3_6G034110 CsaV3_UNG237520 CsaV3_2G008710 CsaV3_5G014720 CsaV3_3G049290 CsaV3_4G037410 CsaV3_1G036840 CsaV3_2G016800 CsaV3_1G039990 CsaV3_1G031580 CsaV3_6G001890 CsaV3_6G046420 CsaV3_3G045470 CsaV3_5G037100 CsaV3_5G012940 CsaV3_1G015720 CsaV3_3G046450 CsaV3_2G033270

Vesicle trafficking > post-Golgi trafficking > coat protein recruiting (26):
CsaV3_1G007430, CsaV3_1G037330, CsaV3_2G002330, CsaV3_2G008090, CsaV3_2G024640, CsaV3_3G001690, CsaV3_3G009610, CsaV3_3G010020, CsaV3_3G012770, CsaV3_3G031710, CsaV3_3G035010, CsaV3_3G039660, CsaV3_3G042580, CsaV3_3G044370, CsaV3_3G049140, CsaV3_4G002260, CsaV3_5G005360, CsaV3_5G008330, CsaV3_5G015210, CsaV3_5G027290, CsaV3_5G031510, CsaV3_6G043530, CsaV3_6G052350, CsaV3_7G002160, CsaV3_7G008260,
CsaV3_7G030260

Vesicle trafficking > post-Golgi trafficking > vacuolar protein sorting (10):
CsaV3_1G024410 CsaV3_4G000370 CsaV3_3G033020 CsaV3_6G053070 CsaV3_6G042070 CsaV3_7G007850 CsaV3_3G045040 CsaV3_6G002780 CsaV3_2G033530 CsaV3_2G002220

Vesicle trafficking > post-Golgi trafficking > vesicle tethering (108):
CsaV3_1G004270, CsaV3_1G004280, CsaV3_1G012160, CsaV3_1G014040, CsaV3_1G014360, CsaV3_1G014440, CsaV3_1G015390, CsaV3_1G033100, CsaV3_1G040330, CsaV3_1G043510, CsaV3_1G046470, CsaV3_1G046710, CsaV3_2G001970, CsaV3_2G003070, CsaV3_2G004000, CsaV3_2G008700, CsaV3_2G011120, CsaV3_2G011330, CsaV3_2G011340, CsaV3_2G013680, CsaV3_2G017730, CsaV3_2G017940, CsaV3_2G019400, CsaV3_2G021030, CsaV3_2G033380,
CsaV3_2G034270, CsaV3_2G034570, CsaV3_3G000260, CsaV3_3G000380, CsaV3_3G002400, CsaV3_3G005320, CsaV3_3G006490, CsaV3_3G006540, CsaV3_3G007340, CsaV3_3G012630, CsaV3_3G019620, CsaV3_3G027620, CsaV3_3G032290, CsaV3_3G033410, CsaV3_3G034560, CsaV3_3G035110, CsaV3_3G035400, CsaV3_3G036220, CsaV3_3G038050, CsaV3_3G043950, CsaV3_3G044490, CsaV3_3G046310, CsaV3_3G049570, CsaV3_3G049890, CsaV3_4G002540,
CsaV3_4G002620, CsaV3_4G003850, CsaV3_4G004290, CsaV3_4G004980, CsaV3_4G004990, CsaV3_4G005000, CsaV3_4G008100, CsaV3_4G009100, CsaV3_4G010530, CsaV3_4G024720, CsaV3_4G026750, CsaV3_4G031940, CsaV3_4G032190, CsaV3_4G033110, CsaV3_4G033340, CsaV3_4G033520, CsaV3_4G036860, CsaV3_5G000240, CsaV3_5G006420, CsaV3_5G008120, CsaV3_5G010620, CsaV3_5G014120, CsaV3_5G014540, CsaV3_5G027040, CsaV3_5G032370,
CsaV3_5G036050, CsaV3_6G000920, CsaV3_6G001460, CsaV3_6G002680, CsaV3_6G009510, CsaV3_6G022210, CsaV3_6G034540, CsaV3_6G036650, CsaV3_6G039510, CsaV3_6G045290, CsaV3_6G045420, CsaV3_6G045650, CsaV3_6G047940, CsaV3_6G048070, CsaV3_6G051030, CsaV3_6G052200, CsaV3_6G052920, CsaV3_7G001110, CsaV3_7G004120, CsaV3_7G005760, CsaV3_7G006910, CsaV3_7G010050, CsaV3_7G021710, CsaV3_7G023490, CsaV3_7G025080,
CsaV3_7G026600, CsaV3_7G026630, CsaV3_7G032310, CsaV3_7G032670, CsaV3_7G033340, CsaV3_7G034850, CsaV3_UNG049340, CsaV3_UNG172360

Vesicle trafficking > post-Golgi trafficking > target membrane fusion (59):
- CsaV3_6G004270
- CsaV3_UNG045320
- CsaV3_7G021020
- CsaV3_3G000310
- CsaV3_5G030650
- CsaV3_3G030420
- CsaV3_1G028720
- CsaV3_6G021780
- CsaV3_3G038070
- CsaV3_3G033670
- CsaV3_5G008320
- CsaV3_6G030940
- CsaV3_1G005820
- CsaV3_1G017090
- CsaV3_4G002040
- CsaV3_2G031590
- CsaV3_2G035100
- CsaV3_6G008560
- CsaV3_2G035110
- CsaV3_6G046340
- CsaV3_3G001490
- CsaV3_3G041240
- CsaV3_5G008990
- CsaV3_5G010240
- CsaV3_3G022610
- CsaV3_3G002170
- CsaV3_4G012110
- CsaV3_3G028850
- CsaV3_6G002110
- CsaV3_3G035710
- CsaV3_3G004560
- CsaV3_6G041140
- CsaV3_3G023820
- CsaV3_1G046540
- CsaV3_3G047800
- CsaV3_2G033340
- CsaV3_5G033200
- CsaV3_1G002730
- CsaV3_6G000250
- CsaV3_1G027860
- CsaV3_7G029670
- CsaV3_7G034220
- CsaV3_6G041150
- CsaV3_6G001590
- CsaV3_4G029820
- CsaV3_3G017070
- CsaV3_3G046300
- CsaV3_1G011820
- CsaV3_5G037670
- CsaV3_3G011160
- CsaV3_6G038420
- CsaV3_6G006300
- CsaV3_5G038260
- CsaV3_3G043100
- CsaV3_4G013350
- CsaV3_6G017210
- CsaV3_2G006850
- CsaV3_6G000220
- CsaV3_2G011400
